Organism: Flavobacterium sinopsychrotolerans. Proteins placed by automatic annotation (unreviewed entries).

Sub-pathway: L-leucine from 3-methyl-2-oxobutanoate
Step 2 of 4: 3-isopropylmalate dehydratase (EC 4.2.1.33). Genes: SAMN04487942_2952 (A0A1H8Q881), SAMN04487942_2953 (A0A1H8Q8T1)
  (2R,3S)-3-isopropylmalate = (2S)-2-isopropylmalate [RHEA:32287]
Step 3 of 4: 3-isopropylmalate dehydrogenase (EC 1.1.1.85). Genes: SAMN04487942_1895 (A0A1H8M9R6), leuB (SAMN04487942_2950, A0A1H8Q837)
  (2R,3S)-3-isopropylmalate + NAD(+) = 4-methyl-2-oxopentanoate + CO2 + NADH [RHEA:32271]

Pathway: L-leucine biosynthesis (amino-acid biosynthesis) in Flavobacterium sinopsychrotolerans.
